# Pentose and glucuronate interconversions - Desulfobulbus oralis
KEGG pathway deo00040
Organism: Desulfobulbus oralis (Prokaryotes > Bacteria > Thermodesulfobacteriota > Desulfobulbus)
Derived from the reference map by orthology, which does not show that the pathway is active here.
Class: Metabolism > Carbohydrate metabolism

## Reactions
* UDP-glucose <=> UDP-glucuronate. UDP-glucose + H2O + 2 NAD+ <=> UDP-glucuronate + 2 NADH + 2 H+ (R00286, EC 1.1.1.22). Catalysed by UDPglucose 6-dehydrogenase: CAY53_07270.
* D-Glucose 1-phosphate => UDP-glucose. UTP + D-Glucose 1-phosphate <=> Diphosphate + UDP-glucose (R00289, EC 2.7.7.9). Catalysed by UTP--glucose-1-phosphate uridylyltransferase: CAY53_06895.
* D-Ribulose 5-phosphate <=> D-Xylulose 5-phosphate (R01529, EC 5.1.3.1). Catalysed by ribulose-phosphate 3-epimerase: CAY53_04480.
* D-Ribulose 1-phosphate <=> Glycerone phosphate + Glycolaldehyde (R12696, EC 4.1.2.17). Catalysed by L-fuculose-phosphate aldolase: CAY53_08275.
